N(7)-methylguanine-tRNA biosynthesis in Tardibacter chloracetimidivorans

Class: tRNA modification. Proteins placed by automatic annotation (unreviewed entries).

Member: tRNA (guanine(46)-N(7))-methyltransferase (EC 2.1.1.33). Genes: trmB (BSL82_06875, A0A1L3ZTV3)
  guanosine(46) in tRNA + S-adenosyl-L-methionine = N(7)-methylguanosine(46) in tRNA + S-adenosyl-L-homocysteine [RHEA:42708]
